L-proline degradation into L-glutamate in Lacibacter sediminis

Class: Amino-acid degradation. Proteins placed by automatic annotation (unreviewed entries).

Sub-pathway: L-glutamate from L-proline
Step 2 of 2: L-glutamate gamma-semialdehyde dehydrogenase (EC 1.2.1.88). Genes: pruA (H4075_14095, A0A7G5XCK5)
  L-glutamate 5-semialdehyde + NAD(+) + H2O = L-glutamate + NADH + 2 H(+) [RHEA:30235]
